Nucleotide metabolism > pyrimidines
Glycine max, MapMan bin assignment (MapMan store resource 533)

Identifier: 6.2
Parent bin: Nucleotide metabolism
Child terms with annotated genes: Nucleotide metabolism > pyrimidines > de novo biosynthesis (25); Nucleotide metabolism > pyrimidines > salvage pathway (12); Nucleotide metabolism > pyrimidines > phosphotransfers (6); Nucleotide metabolism > pyrimidines > catabolism (22)

Nucleotide metabolism > pyrimidines > de novo biosynthesis (25):
LOC100819867 LOC100793465 LOC100802354 LOC100816167 LOC100780481 LOC106794571 LOC100799980 LOC100806168 LOC100788470 LOC100797877 LOC100787097 LOC100778080 LOC100776931 LOC100819563 LOC100804389 LOC100783159 LOC100500185 LOC100807008 LOC100805857 LOC100788720 LOC100815210 glyma.17g012700 LOC100800054 LOC100796746 LOC100815285

Nucleotide metabolism > pyrimidines > salvage pathway (12):
LOC100777904, LOC100798205, LOC100797953, LOC100797537, glyma.05g047200, LOC100803453, LOC100816209, LOC100780005, glyma.17g214000, LOC100792258, LOC100786137, LOC100527893

Nucleotide metabolism > pyrimidines > phosphotransfers (6):
- LOC100781745 (uridylate kinase)
- LOC100806842 (UMP-CMP kinase)
- LOC100306603 (UMP/CMP kinase family protein)
- LOC100800162 (uridylate kinase)
- LOC100500111 (UMP-CMP kinase family protein)
- LOC100777369 (UMP-CMP kinase)

Nucleotide metabolism > pyrimidines > catabolism (22):
- LOC100804017 (alanine--glyoxylate aminotransferase 2 homolog 1, mitochondrial)
- LOC100797583 (alanine--glyoxylate aminotransferase 2 homolog 3, mitochondrial)
- LOC100170733 (alanine--glyoxylate aminotransferase 2 homolog 2, mitochondrial)
- LOC100795266 (pseudouridine-5'-phosphate glycosidase)
- LOC100819821 (alanine--glyoxylate aminotransferase 2 homolog 1, mitochondrial)
- glyma.10g195000
- glyma.10g095800
- LOC100802353 (dihydropyrimidinase)
- LOC100780526 (alanine--glyoxylate aminotransferase 2 homolog 1, mitochondrial)
- LOC100797867 (dihydropyrimidinase)
- glyma.08g177500
- LOC100801351 (pseudouridine kinase)
- LOC100780880 (cytidine deaminase 1)
- glyma.04g154700
- LOC100781590 (dihydropyrimidinase-like)
- LOC100792563 (beta-ureidopropionase)
- LOC100818990 (dihydropyrimidine dehydrogenase (NADP(+)), chloroplastic)
- LOC100804632 (NAD-dependent dihydropyrimidine dehydrogenase subunit PreA-like)
- LOC100170738 (alanine--glyoxylate aminotransferase 2 homolog 3, mitochondrial)
- LOC100815584 (7-methylguanosine phosphate-specific 5'-nucleotidase A)
- LOC100787103 (cytidine deaminase 1)
- LOC100795350 (cytidine deaminase 1)
